KBase model GCF_000015765.1: Nitrogen metabolism
Organism: Methanocorpusculum labreanum Z
4 reactions and 4 genes.
The model file names no subsystems; reactions are grouped by the subsystem or pathway that their identifiers have in BiGG, VMH, KEGG or MetaCyc, so a group may be only a fragment of its pathway.

1. carbonate hydro-lyase (carbon-dioxide-forming) (rxn00102_c0), EC 4.2.1.1
   H+ + H2CO3 ⇌ H2O + CO2  (cytosol)
   Genes: MLAB_RS01355 and MLAB_RS05160
   KEGG R00132

2. reduced ferredoxin:dinitrogen oxidoreductase (ATP-hydrolysing) (rxn06874_c0), EC 1.18.6.1
   16 H2O + 16 ATP + N2 + 8 Reducedferredoxin ⇌ 16 ADP + 16 Phosphate + 2 NH3 + 6 H+ + 8 Oxidizedferredoxin + H2  (cytosol)
   Genes: MLAB_RS00855 or MLAB_RS00860
   KEGG R05185

3. nitrite Reductase (Ubiquinole-8, periplasm) (rxn13647_c0)
   2 H2O + NH3 + 3 Ubiquinone-8 → 2 H+ + Nitrite + 3 Ubiquinol-8  (cytosol)

4. Ammonia:ferredoxin oxidoreductase (rxn05893_c0), EC 1.7.7.1
   8 H+ + Nitrite + 6 Reducedferredoxin → 2 H2O + NH3 + 6 Oxidizedferredoxin  (cytosol)
   KEGG R00790

Genes: MLAB_RS01355, MLAB_RS05160, MLAB_RS00855, MLAB_RS00860